Lipopolysaccharide biosynthesis in Sulfurimonas marina

Class: Bacterial outer membrane biogenesis. Proteins placed by automatic annotation (unreviewed entries).

Member: 3-deoxy-8-phosphooctulonate synthase (EC 2.5.1.55). Genes: FJR03_01675 (A0A7M1AVB0)
  D-arabinose 5-phosphate + phosphoenolpyruvate + H2O = 3-deoxy-alpha-D-manno-2-octulosonate-8-phosphate + phosphate [RHEA:14053]
